# Pentose and glucuronate interconversions - Gigantopelta aegis (peltospirid snail)
KEGG pathway gae00040
Organism: Gigantopelta aegis (peltospirid snail) (Eukaryotes > Animals > other Protostomes > Mollusks)
Projected from a reference pathway through KEGG orthologs, so not all of it need apply to this organism.
Class: Metabolism > Carbohydrate metabolism

Glucuronate pathway (uronate pathway) (module M00014, complete in this genome):
1. UDP-glucose <=> UDP-glucuronate. UDP-glucose + H2O + 2 NAD+ <=> UDP-glucuronate + 2 NADH + 2 H+ (R00286, EC 1.1.1.22). Catalysed by UDPglucose 6-dehydrogenase: 121376218.
2. UDP-glucuronate <=> beta-D-Glucuronoside. UDP-glucuronate + ROH <=> UDP + beta-D-Glucuronoside (R01383, EC 2.4.1.17). Catalysed by glucuronosyltransferase: 121367023, 121370493, 121372035, 121382859, 121383465, 121383820, 121388833, 121388941, 121389283, 121389284, 121389285, 121390395.
3. beta-D-Glucuronoside => D-Glucuronate. H2O + beta-D-Glucuronoside <=> D-Glucuronate + Alcohol (R01478, EC 3.2.1.31). Catalysed by beta-glucuronidase: 121367829, 121392447.
4. D-Glucuronate <=> L-Gulonate. L-Gulonate + NADP+ <=> D-Glucuronate + NADPH + H+ (R01481, EC 1.1.1.2). Catalysed by alcohol dehydrogenase (NADP+): 121391778.
5. L-Gulonate <=> 3-Dehydro-L-gulonate. L-Gulonate + NAD+ <=> 3-Dehydro-L-gulonate + NADH + H+ (R02640, EC 1.1.1.45). Catalysed by L-gulonate 3-dehydrogenase: 121369917, 121370830, 121370832, 121372140, 121372142, 121372193.
6. 3-Dehydro-L-gulonate <=> L-Xylulose. 3-Dehydro-L-gulonate <=> L-Xylulose + CO2 (R01905, EC 4.1.1.34). Catalysed by dehydro-L-gulonate decarboxylase: 121389438.
7. L-Xylulose <=> Xylitol. Xylitol + NADP+ <=> L-Xylulose + NADPH + H+ (R01904, EC 1.1.1.10). Catalysed by L-xylulose reductase: 121378935, 121379003.
8. Xylitol <=> D-Xylulose. Xylitol + NAD+ <=> D-Xylulose + NADH + H+ (R01896, EC 1.1.1.14). Catalysed by L-iditol 2-dehydrogenase: 121378712, 121378721.
9. D-Xylulose <=> D-Xylulose 5-phosphate. ATP + D-Xylulose <=> ADP + D-Xylulose 5-phosphate (R01639, EC 2.7.1.17). Catalysed by xylulokinase: 121386911.

Further reactions:
  D-Glucose 1-phosphate => UDP-glucose. UTP + D-Glucose 1-phosphate <=> Diphosphate + UDP-glucose (R00289, EC 2.7.7.9). Catalysed by UTP--glucose-1-phosphate uridylyltransferase: 121370897.
  Xylitol <=> D-Xylose. Xylitol + NADP+ <=> D-Xylose + NADPH + H+ (R01431, EC 1.1.1.21). Catalysed by aldehyde reductase: 121380813, 121381009, 121383007.
  D-Xylose => D-Xylonolactone. D-Xylose + NADP+ <=> D-Xylonolactone + NADPH + H+ (R01430, EC 1.1.1.179). Catalysed by dihydrodiol dehydrogenase / D-xylose 1-dehydrogenase (NADP): 121368040, 121368041, 121368042.
  D-Xylose <=> D-Xylulose (R01432, EC 5.3.1.5). Catalysed by xylose isomerase: 121376074, 121391044.
  D-Ribulose 5-phosphate <=> D-Xylulose 5-phosphate (R01529, EC 5.1.3.1). Catalysed by ribulose-phosphate 3-epimerase: 121385616.
  D-Ribulose <=> D-Ribulose 5-phosphate. ATP + D-Ribulose <=> ADP + D-Ribulose 5-phosphate (R01526, EC 2.7.1.47). Catalysed by D-ribulokinase: 121375818.
  L-Arabitol <=> L-Arabinose. L-Arabitol + NAD+ <=> L-Arabinose + NADH + H+ (R01758, EC 1.1.1.21). Catalysed by aldehyde reductase: 121380813, 121381009, 121383007.
  L-Arabitol <=> L-Arabinose. L-Arabitol + NADP+ <=> L-Arabinose + NADPH + H+ (R01759, EC 1.1.1.21). Catalysed by aldehyde reductase: 121380813, 121381009, 121383007.
  D-Ribitol 5-phosphate <=> CDP-ribitol. CTP + D-Ribitol 5-phosphate <=> Diphosphate + CDP-ribitol (R02921, EC 2.7.7.40). Catalysed by D-ribitol-5-phosphate cytidylyltransferase: 121385600.

Modules complete in this genome:
  Ascorbate biosynthesis, animals, glucose-1P => ascorbate (M00129)
  Glucuronate pathway (uronate pathway) (M00014)
